Organism: Mesorhizobium erdmanii. Proteins placed by automatic annotation (unreviewed entries).

Sub-pathway: 2-hydroxy-3-oxobutyl phosphate from D-ribulose 5-phosphate
Step 1 of 1: 3,4-dihydroxy-2-butanone-4-phosphate synthase (EC 4.1.99.12). Genes: ribB (EB233_25180, A0A6M7UQH3)
  D-ribulose 5-phosphate = (2S)-2-hydroxy-3-oxobutyl phosphate + formate + H(+) [RHEA:18457]

Sub-pathway: 5-amino-6-(D-ribitylamino)uracil from GTP
Step 2 of 4: diaminohydroxyphosphoribosylaminopyrimidine deaminase (EC 3.5.4.26); 5-amino-6-(5-phosphoribosylamino)uracil reductase (EC 1.1.1.193). Genes: ribD (EB233_22035, A0A6M7UPC3)
  2,5-diamino-6-hydroxy-4-(5-phosphoribosylamino)-pyrimidine + H2O + H(+) = 5-amino-6-(5-phospho-D-ribosylamino)uracil + NH4(+) [RHEA:21868]
  5-amino-6-(5-phospho-D-ribitylamino)uracil + NADP(+) = 5-amino-6-(5-phospho-D-ribosylamino)uracil + NADPH + H(+) [RHEA:17845]

Sub-pathway: riboflavin from 2-hydroxy-3-oxobutyl phosphate and 5-amino-6-(D-ribitylamino)uracil
Step 1 of 2: 6,7-dimethyl-8-ribityllumazine synthase (EC 2.5.1.78). Genes: ribH (EB233_25845, A0A6M7UN65), ribH (EB233_22025, A0A6M7UP65)
  (2S)-2-hydroxy-3-oxobutyl phosphate + 5-amino-6-(D-ribitylamino)uracil = 6,7-dimethyl-8-(1-D-ribityl)lumazine + phosphate + 2 H2O + H(+) [RHEA:26152]

Pathway: riboflavin biosynthesis (cofactor biosynthesis) in Mesorhizobium erdmanii.
